Limonene and pinene degradation in Mycobacterium liflandii (strain 128FXT)
Subsystem of Path2Models BMID000000142098, a genome-scale metabolic model of Mycobacterium liflandii (strain 128FXT). It holds 8 reactions and 20 genes.
The model assigns no subsystems; reactions are grouped by the KEGG pathway of their KEGG reaction, so a group may be only a fragment of its pathway. Arrows are two-way because the pipeline did not curate directions.

1. limonene 1,2-monooxygenase, EC 1.14.13.107
   H2O + (4R)-limonene 1beta,2beta-epoxide + NAD(+) <-> H(+) + NADH(2-) + dioxygen + (4R)-limonene  (intracellular)
   Genes: MULP_02587 or MULP_05376
   KEGG R06398

2. limonene,NADPH:oxygen oxidoreductase, EC 1.14.13.107
   H2O + (4R)-limonene 1beta,2beta-epoxide + NADP(+) <-> H(+) + dioxygen + NADPH + (4R)-limonene  (intracellular)
   Genes: MULP_02587 or MULP_05376
   KEGG R09393

3. (S)-limonene,NADH:oxygen oxidoreductase, EC 1.14.13.107
   H2O + a (4S)-1,2-epoxymenth-8-ene + NAD(+) <-> H(+) + NADH(2-) + dioxygen + (4S)-limonene  (intracellular)
   Genes: MULP_02587 or MULP_05376
   KEGG R09385

4. (S)-limonene,NADPH:oxygen oxidoreductase, EC 1.14.13.107
   H2O + NADP(+) + a (4S)-1,2-epoxymenth-8-ene <-> H(+) + dioxygen + NADPH + (4S)-limonene  (intracellular)
   Genes: MULP_02587 or MULP_05376
   KEGG R09389

5. limonene-1,2-epoxide hydrolase, EC 3.3.2.8
   H2O + (4R)-limonene 1beta,2beta-epoxide <-> (1S,2S,4R)-limonene-1,2-diol  (intracellular)
   Genes: MULP_02139
   KEGG R05784

6. trans-2-Methyl-5-isopropylhexa-2,5-dienoyl-CoA hydro-lyase, EC 4.2.1.17
   3-Hydroxy-2,6-dimethyl-5-methylene-heptanoyl-CoA <-> trans-2-Methyl-5-isopropylhexa-2,5-dienoyl-CoA + H2O  (intracellular)
   Genes: MULP_00457 or MULP_01082 or MULP_01125 or MULP_01127 or MULP_01816 or MULP_02072 or MULP_02625 or MULP_03330 or MULP_04501 or MULP_04610 or MULP_04611 or MULP_04753 or MULP_04835 or MULP_04892 or MULP_05221 or MULP_05250 or MULP_05292
   KEGG R06412

7. cis-2-Methyl-5-isopropylhexa-2,5-dienoyl-CoA hydro-lyase, EC 4.2.1.17
   3-Hydroxy-2,6-dimethyl-5-methylene-heptanoyl-CoA <-> cis-2-Methyl-5-isopropylhexa-2,5-dienoyl-CoA + H2O  (intracellular)
   Genes: MULP_00457 or MULP_01082 or MULP_01125 or MULP_01127 or MULP_01816 or MULP_02072 or MULP_02625 or MULP_03330 or MULP_04501 or MULP_04610 or MULP_04611 or MULP_04753 or MULP_04835 or MULP_04892 or MULP_05221 or MULP_05250 or MULP_05292
   KEGG R06411

8. limonene-1,2-epoxide hydrolase, EC 3.3.2.8
   H2O + a (4S)-1,2-epoxymenth-8-ene <-> (1R,2R,4S)-limonene-1,2-diol  (intracellular)
   Genes: MULP_02139
   KEGG R09387

Genes: MULP_02587, MULP_05376, MULP_02139, MULP_00457, MULP_01082, MULP_01125, MULP_01127, MULP_01816, MULP_02072, MULP_02625, MULP_03330, MULP_04501, MULP_04610, MULP_04611, MULP_04753, MULP_04835, MULP_04892, MULP_05221, MULP_05250, MULP_05292